Lipopolysaccharide Biosynthesis / Recycling in Tistrella mobilis KA081020 065
Subsystem of EMBL GEMs Tistrella mobilis KA081020 065, a genome-scale metabolic model of Tistrella mobilis KA081020 065. It holds 19 reactions and 13 genes.
The model file names no subsystems; reactions are grouped by the subsystem or pathway that their identifiers have in BiGG, VMH, KEGG or MetaCyc, so a group may be only a fragment of its pathway.

- D-Arabinose 5-phosphate + H2O + Phosphoenolpyruvate → 3-Deoxy-D-manno-octulosonate 8-phosphate + Phosphate in the cytosol. 3-deoxy -D-manno-octulosonic -acid 8-phosphate synthase (EC 2.5.1.55), encoded by kdsA [WP_014745264_1].
- H2O + 3-Deoxy-D-manno-octulosonate 8-phosphate → 3-Deoxy-D-manno-2-octulosonate + Phosphate in the cytosol. 3-deoxy-manno-octulosonate-8-phosphatase (EC 3.1.3.45), no gene assigned.
- CTP + 3-Deoxy-D-manno-2-octulosonate → CMP-3-deoxy-D-manno-octulosonate + Diphosphate in the cytosol. 3-deoxy-manno-octulosonate cytidylyltransferase (EC 2.7.7.38), encoded by WP_014746706.1.
- CMP-3-deoxy-D-manno-octulosonate + 2,3,2'3'-Tetrakis(beta-hydroxymyristoyl)-D-glucosaminyl-1,6-beta-D-glucosamine 1,4'-bisphosphate → CMP + H+ + KDO-lipid IV(A) in the cytosol. 3-deoxy-D-manno-octulosonic acid transferase (EC 2.4.99.12), encoded by WP_014746348.1.
- CMP-3-deoxy-D-manno-octulosonate + KDO-lipid IV(A) → CMP + H+ + KDO(2)-lipid IV(A) in the cytosol. 3-deoxy-D-manno-octulosonic acid transferase (EC 2.4.99.13), encoded by WP_014746348.1.
- Dodecanoyl-ACP (n-C12:0ACP) + KDO(2)-lipid IV(A) → Acyl carrier protein + KDO(2)-lipid IV(A) with laurate in the cytosol. Endotoxin Synthesis (lauroyl transferase) (EC 2.3.1.241), encoded by WP_041606456.1.
- (R)-3-Hydroxytetradecanoyl-[acyl-carrier protein] + UDP-N-acetyl-D-glucosamine ⇌ Acyl carrier protein + UDP-3-O-(3-hydroxytetradecanoyl)-N-acetylglucosamine in the cytosol. UDP-N-acetylglucosamine acyltransferase (EC 2.3.1.129), encoded by WP_041604885.1 or (K6J18_RS08755 [WP_014745381_1] and WP_041604885.1).
- H2O + UDP-3-O-(3-hydroxytetradecanoyl)-N-acetylglucosamine → Acetate + UDP-3-O-(3-hydroxytetradecanoyl)-D-glucosamine in the cytosol. UDP-3-O-acetylglucosamine deacetylase (EC 3.5.1.108), encoded by WP_014747833.1.
- (R)-3-Hydroxytetradecanoyl-[acyl-carrier protein] + UDP-3-O-(3-hydroxytetradecanoyl)-D-glucosamine → Acyl carrier protein + H+ + UDP-2,3-bis(3-hydroxytetradecanoyl)glucosamine in the cytosol. UDP-3-O-(3-hydroxymyristoyl)glucosamine acyltransferase (EC 2.3.1.191), encoded by WP_014745289.1.
- 2,3-Bis(3-hydroxytetradecanoyl)-beta-D-glucosaminyl 1-phosphate + UDP-2,3-bis(3-hydroxytetradecanoyl)glucosamine → H+ + Lipid A Disaccharide + UDP in the cytosol. Lipid A disaccaride synthase (EC 2.4.1.182), encoded by WP_014745285.1.
- ATP + Lipid A Disaccharide → ADP + H+ + 2,3,2'3'-Tetrakis(beta-hydroxymyristoyl)-D-glucosaminyl-1,6-beta-D-glucosamine 1,4'-bisphosphate in the cytosol. Tetraacyldisaccharide 4'kinase (EC 2.7.1.130), encoded by WP_014746349.1.
- H2O + UDP-2,3-bis(3-hydroxytetradecanoyl)glucosamine → 2 H+ + 2,3-Bis(3-hydroxytetradecanoyl)-beta-D-glucosaminyl 1-phosphate + UMP in the cytosol. UDP-sugar hydrolase (EC 3.6.1.54), encoded by WP_014745154.1.
- KDO(2)-lipid IV(A) with laurate + Myristoyl-ACP (n-C14:0ACP) → Acyl carrier protein + KDO(2)-lipid (A) in the cytosol. Endotoxin Synthesis (myristoyl transferase) (EC 2.3.1.243), no gene assigned.
- ATP [cytosol] + H2O [cytosol] + KDO(2)-lipid (A) [cytosol] → ADP [cytosol] + H+ [cytosol] + Phosphate [cytosol] + KDO(2)-lipid (A) [periplasm]. Lipid A transport via ABC system (periplasm), encoded by WP_014746346.1 or WP_014747198.1.
- KDO(2)-lipid (A) [periplasm] → KDO(2)-lipid (A) [extracellular space]. Lipid A transport via vector (periplasm to extracellular), no gene assigned.
- Undecaprenyl phosphate + UDPgalactose → UMP + Undecaprenyl-diphosphate-galactose in the cytosol. Galactosyltransferase LPS O antigen biosynthesis, no gene assigned.
- DTDP-L-rhamnose + Undecaprenyl-diphosphate-galactose → DTDP + H+ + Undecaprenyl-diphosphate-galactose-rhamnose in the cytosol. Rhamnosyl transferase LPS O antigen biosynthesis, no gene assigned.
- GDP-D-mannose + Undecaprenyl-diphosphate-galactose-rhamnose → GDP + H+ + Undecaprenyl-diphosphate-galactose-rhamnose-mannose in the cytosol. Mannosyl transferase LPS O antigen biosynthesis, no gene assigned.
- Undecaprenyl-diphosphate-galactose-rhamnose-mannose + CDP-abequose → CDP + H+ + Undecaprenyl diphosphate galactose-rhamnose-mannose-abequose in the cytosol. Abequosyl transferase LPS O antigen biosynthesis, no gene assigned.